Organism: Streptomyces sioyaensis. Proteins placed by automatic annotation (unreviewed entries).

Sub-pathway: isocitrate from oxaloacetate
Step 1 of 2: citrate synthase (unknown stereospecificity) (EC 2.3.3.16); citrate (Si)-synthase (EC 2.3.3.1). Genes: EST54_21885 (A0A4Q1R0Y2), EST54_02810 (A0A4Q1RAC8)
  oxaloacetate + acetyl-CoA + H2O = citrate + CoA + H(+) [RHEA:16845]
Step 2 of 2: aconitate hydratase (EC 4.2.1.3). Genes: acnA (EST54_15015, A0A4Q1R1J3)
  citrate = D-threo-isocitrate [RHEA:10336]

Sub-pathway: succinyl-CoA from 2-oxoglutarate (dehydrogenase route)
Step 1 of 1: dihydrolipoyllysine-residue succinyltransferase (EC 2.3.1.61); oxoglutarate dehydrogenase (succinyl-transferring) (EC 1.2.4.2); 2-hydroxy-3-oxoadipate synthase (EC 2.2.1.5); 2-oxoglutarate decarboxylase (EC 4.1.1.71). Genes: EST54_02330 (A0A4Q1RAY7)
  N(6)-[(R)-dihydrolipoyl]-L-lysyl-[protein] + succinyl-CoA = N(6)-[(R)-S(8)-succinyldihydrolipoyl]-L-lysyl-[protein] + CoA [RHEA:15213]
  N(6)-[(R)-lipoyl]-L-lysyl-[protein] + 2-oxoglutarate + H(+) = N(6)-[(R)-S(8)-succinyldihydrolipoyl]-L-lysyl-[protein] + CO2 [RHEA:12188]
  glyoxylate + 2-oxoglutarate + H(+) = 2-hydroxy-3-oxoadipate + CO2 [RHEA:14341]
  2-oxoglutarate + H(+) = succinate semialdehyde + CO2 [RHEA:10524]

Sub-pathway: succinate from succinyl-CoA (ligase route)
Step 1 of 1: succinate--CoA ligase (ADP-forming) (EC 6.2.1.5); succinate--CoA ligase (GDP-forming) (EC 6.2.1.4). Genes: sucC (EST54_16950, A0A4Q1R1X9), sucD (EST54_16955, A0A4Q1R314)
  succinate + ATP + CoA = succinyl-CoA + ADP + phosphate [RHEA:17661]
  GTP + succinate + CoA = succinyl-CoA + GDP + phosphate [RHEA:22120]

Sub-pathway: fumarate from succinate (eukaryal route)
Step 1 of 1: succinate dehydrogenase (EC 1.3.5.1). Genes: EST54_29590 (A0A4Q1QSK4)
  a quinone + succinate = fumarate + a quinol [RHEA:40523]

Sub-pathway: (S)-malate from fumarate
Step 1 of 1: fumarate hydratase (EC 4.2.1.2). Genes: fumC (EST54_01810, A0A4Q1RBR5)
  (S)-malate = fumarate + H2O [RHEA:12460]

Not placed at a step:
Other members. Genes: EST54_21890 (A0A4V1NPE3), EST54_18535 (A0A4V1NPN9)

Pathway: tricarboxylic acid cycle (carbohydrate metabolism) in Streptomyces sioyaensis.
